Organism: Dioscorea rotundata
Source: DrotundataCyc enzyme list, placed on PMN pathways by enzyme name (computationally predicted pathway/genome database)

Reaction steps:
1. campesterol => campest-4-en-3β-ol (EC 5.3.3.1)
   no enzyme is linked to this step in the database
2. campest-4-en-3β-ol + NAD+ => campest-4-en-3-one + NADH + H+ (EC 1.1.1.357)
   no enzyme is linked to this step in the database
3. H+ + campest-4-en-3-one + NADPH => (5α)-campestan-3-one + NADP+ (EC 1.3.1)
   no enzyme is linked to this step in the database
4. (5α)-campestan-3-one + a reduced two electron carrier => campestanol + an oxidized electron carrier (EC 1.1)
   no enzyme is linked to this step in the database
5. H+ + campestanol + dioxygen + NADPH => 6-deoxocathasterone + H2O + NADP+ (EC 1.14.13)
   enzyme: campestanol hydroxylase, encoded by DRNTG_32552, DRNTG_33897, DRNTG_33899, DRNTG_13721, DRNTG_16937, DRNTG_16943, DRNTG_20379, DRNTG_20380, DRNTG_20381, DRNTG_29234, DRNTG_07410, DRNTG_07412
6. 6-deoxocathasterone + dioxygen + a reduced two electron carrier => 6-deoxoteasterone + H2O + an oxidized electron carrier (EC 1.14.99)
   enzyme: 6-deoxocathasterone hydroxylase, encoded by DRNTG_11640
7. 6-deoxoteasterone + an oxidized electron carrier => 3-dehydro-6-deoxoteasterone + a reduced two electron carrier (EC 1.1)
   no enzyme is linked to this step in the database
8. 3-dehydro-6-deoxoteasterone + a reduced two electron carrier => 6-deoxotyphasterol + an oxidized electron carrier (EC 1.1)
   no enzyme is linked to this step in the database
9. 6-deoxotyphasterol + dioxygen + a reduced [NADPH-hemoprotein reductase] => 6-deoxocastasterone + H2O + an oxidized [NADPH-hemoprotein reductase] (EC 1.14.14)
   enzyme: 6-deoxotyphasterol C-23 hydroxylase, encoded by DRNTG_32549, DRNTG_19786, DRNTG_29862
10. 6-deoxocastasterone + dioxygen + NADPH + H+ => 6α-hydroxy-castasterone + H2O + NADP+ (EC 1.14.13)
   no enzyme is linked to this step in the database
11. 6α-hydroxy-castasterone + NADP+ => castasterone + NADPH + H+ (EC 1.1.1)
   enzyme: castasterone synthase, encoded by DRNTG_02849
12. 6-deoxotyphasterol + dioxygen + NADPH + H+ => 6-hydroxytyphasterol + H2O + NADP+ (EC 1.14.13)
   no enzyme is linked to this step in the database
   follows step 8
13. 6-hydroxytyphasterol + NADP+ => typhasterol + NADPH + H+ (EC 1.1.1)
   no enzyme is linked to this step in the database
14. 3-dehydro-6-deoxoteasterone + dioxygen + NADPH + H+ => 3-dehydro-6-hydroxyteasterone + H2O + NADP+ (EC 1.14.13)
   no enzyme is linked to this step in the database
   follows step 7
15. 3-dehydro-6-hydroxyteasterone + NADP+ => 3-dehydroteasterone + NADPH + H+ (EC 1.1.1)
   no enzyme is linked to this step in the database
16. 6-deoxoteasterone + dioxygen + NADPH + H+ => 6-hydroxyteasterone + H2O + NADP+ (EC 1.14.13)
   no enzyme is linked to this step in the database
   follows step 6
17. 6-hydroxyteasterone + NADP+ => teasterone + NADPH + H+ (EC 1.1.1)
   no enzyme is linked to this step in the database
18. campestanol + dioxygen + a reduced two electron carrier => (6α)-hydroxycampestanol + H2O + an oxidized electron carrier (EC 1.14.99)
   no enzyme is linked to this step in the database
   follows step 4
19. (6α)-hydroxycampestanol + an oxidized electron carrier => 6-oxocampestanol + a reduced two electron carrier
   no enzyme is linked to this step in the database
20. H+ + 6-oxocampestanol + dioxygen + NADPH => cathasterone + H2O + NADP+ (EC 1.14.13)
   enzyme: 6-oxocampestanol hydroxylase, encoded by DRNTG_32552, DRNTG_33897, DRNTG_33899, DRNTG_13721, DRNTG_16937, DRNTG_16943, DRNTG_20379, DRNTG_20380, DRNTG_20381, DRNTG_29234, DRNTG_07410, DRNTG_07412
21. cathasterone + dioxygen + a reduced two electron carrier => teasterone + H2O + an oxidized electron carrier (EC 1.14.99)
   enzyme: cathasterone hydroxylase, encoded by DRNTG_11640
22. teasterone + an oxidized electron carrier => 3-dehydroteasterone + a reduced two electron carrier
   no enzyme is linked to this step in the database
   follows step 17
23. 3-dehydroteasterone + a reduced two electron carrier => typhasterol + an oxidized electron carrier
   no enzyme is linked to this step in the database
   follows step 15
24. typhasterol + dioxygen + a reduced two electron carrier => castasterone + H2O + an oxidized electron carrier (EC 1.14.99)
   enzyme: typhasterol C-23 hydroxylase, encoded by DRNTG_32549, DRNTG_19786
   follows step 13
25. H+ + castasterone + NADPH + dioxygen => brassinolide + NADP+ + H2O (EC 1.14.13)
   enzyme: brassinolide synthase, encoded by DRNTG_02849
   follows step 11

Genes (17): DRNTG_32552, DRNTG_33897, DRNTG_33899, DRNTG_13721, DRNTG_16937, DRNTG_16943, DRNTG_20379, DRNTG_20380, DRNTG_20381, DRNTG_29234, DRNTG_07410, DRNTG_07412, DRNTG_11640, DRNTG_32549, DRNTG_19786, DRNTG_29862, DRNTG_02849

This is the pathway brassinosteroid biosynthesis I

Identifier: PWY-699
Synonyms: brassinosteroid biosynthesis - early and late C-6 oxidation pathways
Pathway class: Brassinosteroid Biosynthesis
Evidence in the reference record: experimental
References: PMID 11746219, 10982435, 11268216, 9865154, 14502988, 17138693

Summary (from the reference record of this pathway):
Brassinosteroids are steroidal hormones that regulate the growth and development of plants. Brassinosteroids are C27, C28 and C29 steroids depending on their C-24 alkyl substituents. More than 50 free, naturally occurring brassinosteroids have been identified in plants, of which brassinolide (BL) is the most biologically active C28, and together with its C28 congeners, is distributed widely in the plant kingdom [PMID 15012241]. The biosynthesis pathway of brassinolide was initially elucidated using cultured Catharanthus roseus cells. Extensive metabolic studies suggested parallel-branched brassinolide pathways, namely the early and late C-6 oxidation pathways [PMID 14502988]. It has proposed that the late C-6 oxidation pathway plays a predominant role in the light, whereas the early C-6 oxidation pathway is dominant in the dark [PMID 10982435]. Recent studies suggest that there is a crosstalk between these parallel pathways, implying that they are not totally autonomous. The operation of an early C-22 oxidation branch of the brassinosteroid biosynthetic pathway has also been demonstrated (see brassinosteroid biosynthesis II) [PMID 12376657]. Thus, brassinosteroid biosynthesis pathways are highly networked. The identification of Arabidopsis mutants defective in enzymes of the various branches of the brassinosteroids biosynthesis pathway has been instrumental in the elucidation of the many steps of the biosynthesis of those compounds. Those mutants often display a dwarf phenotype. Although the current evidence indicates that both the early and late C-6 oxidation pathways are common in the plant kingdom, as seen in plants such as rice, pea and zinnia [PMID 11161013, 12223591, 12445121], it appears that in tomato and tobacco the late C-6 oxidation pathway is predominant as endogenous brassinosteroids of these species comprise only members of this branch [PMID 11551544, 10631252, 9990098]. A putative brassinosteroid receptor has been described: BRI1 [PMID 11268216]. Although many of the genes encoding brassinosteroid biosynthetic enzymes have been cloned using brassinosteroid biosynthetic mutants, with the exception of the enzymes encoded by DWF4 and DET2, few have been expressed and purified.
